MapMan bin: Protein biosynthesis > ribosome biogenesis > small ribosomal subunit (SSU) > SSU proteome > component RPS5
Species: Spirodela polyrhiza
Database: MapMan bin assignment (PLAZA 5.0)
Identifier: 17.1.3.1.6
Parent bin: Protein biosynthesis > ribosome biogenesis > small ribosomal subunit (SSU) > SSU proteome

Genes assigned to this bin (3):
- Spipo31G0013800
- Spipo7G0056100
- Spipo9G0068500
